Organism: Mucilaginibacter terrenus. Proteins placed by automatic annotation (unreviewed entries).

Sub-pathway: menaquinol from 1,4-dihydroxy-2-naphthoate
Step 2 of 2: demethylmenaquinone methyltransferase (EC 2.1.1.163). Genes: ubiE (DYU05_08770, A0A3E2NXF6)
  a 2-demethylmenaquinol + S-adenosyl-L-methionine = a menaquinol + S-adenosyl-L-homocysteine + H(+) [RHEA:42640]

Not placed at a step:
Member: futalosine hydrolase (EC 3.2.2.26). Genes: mqnB (DYU05_11520, A0A3E2NP76)
  futalosine + H2O = dehypoxanthine futalosine + hypoxanthine [RHEA:25904]
Member: aminodeoxyfutalosine synthase (EC 2.5.1.120). Genes: mqnE (DYU05_03665, A0A3E2NUT8)
  3-[(1-carboxyvinyl)-oxy]benzoate + S-adenosyl-L-methionine + H2O = 6-amino-6-deoxyfutalosine + hydrogencarbonate + L-methionine + H(+) [RHEA:33075]
Member: 5,8-dihydroxy-2-naphthoate synthase (EC 4.1.99.29). Genes: mqnD (DYU05_11515, A0A3E2NP49)
  cyclic dehypoxanthinylfutalosinate = 1,4-dihydroxy-6-naphthoate + dihydroxyacetone [RHEA:33087]
Member: chorismate dehydratase (EC 4.2.1.151). Genes: mqnA (DYU05_03675, A0A3E2NUR1)
  chorismate = 3-[(1-carboxyvinyl)-oxy]benzoate + H2O [RHEA:40051]

Pathway: menaquinone biosynthesis (quinol/quinone metabolism) in Mucilaginibacter terrenus.
